# Lysine biosynthesis - Limimaricola variabilis
KEGG pathway lvr00300
Organism: Limimaricola variabilis (Prokaryotes > Bacteria > Alphaproteobacteria > Limimaricola)
Projected from a reference pathway through KEGG orthologs, so not all of it need apply to this organism.
Class: Metabolism > Amino acid metabolism

Lysine biosynthesis, succinyl-DAP pathway, aspartate => lysine (module M00016, complete in this genome):
Step 1: L-Aspartate => 4-Phospho-L-aspartate. ATP + L-Aspartate <=> ADP + 4-Phospho-L-aspartate (R00480, EC 2.7.2.4). Catalysed by aspartate kinase: T8T21_06965.
Step 2: 4-Phospho-L-aspartate => L-Aspartate 4-semialdehyde. L-Aspartate 4-semialdehyde + Orthophosphate + NADP+ <=> 4-Phospho-L-aspartate + NADPH + H+ (R02291, EC 1.2.1.11). Catalysed by aspartate-semialdehyde dehydrogenase: T8T21_11500.
Step 3: L-Aspartate 4-semialdehyde => (2S,4S)-4-Hydroxy-2,3,4,5-tetrahydrodipicolinate. L-Aspartate 4-semialdehyde + Pyruvate <=> (2S,4S)-4-Hydroxy-2,3,4,5-tetrahydrodipicolinate + H2O (R10147, EC 4.3.3.7). Catalysed by 4-hydroxy-tetrahydrodipicolinate synthase: T8T21_09915, dapA (T8T21_10250), T8T21_01370, T8T21_04985.
Step 4: (2S,4S)-4-Hydroxy-2,3,4,5-tetrahydrodipicolinate => 2,3,4,5-Tetrahydrodipicolinate. 2,3,4,5-Tetrahydrodipicolinate + NAD+ + H2O <=> (2S,4S)-4-Hydroxy-2,3,4,5-tetrahydrodipicolinate + NADH + H+ (R04198, EC 1.17.1.8). Catalysed by 4-hydroxy-tetrahydrodipicolinate reductase: dapB (T8T21_11990). Alternatively: 2,3,4,5-Tetrahydrodipicolinate + NADP+ + H2O <=> (2S,4S)-4-Hydroxy-2,3,4,5-tetrahydrodipicolinate + NADPH + H+ (R04199, EC 1.17.1.8). Catalysed by 4-hydroxy-tetrahydrodipicolinate reductase: dapB.
Step 5: 2,3,4,5-Tetrahydrodipicolinate => N-Succinyl-2-L-amino-6-oxoheptanedioate. Succinyl-CoA + 2,3,4,5-Tetrahydrodipicolinate + H2O <=> CoA + N-Succinyl-2-L-amino-6-oxoheptanedioate (R04365, EC 2.3.1.117). Catalysed by 2,3,4,5-tetrahydropyridine-2,6-dicarboxylate N-succinyltransferase: dapD (T8T21_11625).
Step 6: N-Succinyl-2-L-amino-6-oxoheptanedioate <=> N-Succinyl-LL-2,6-diaminoheptanedioate. N-Succinyl-LL-2,6-diaminoheptanedioate + 2-Oxoglutarate <=> N-Succinyl-2-L-amino-6-oxoheptanedioate + L-Glutamate (R04475, EC 2.6.1.17). Catalysed by acetylornithine/N-succinyldiaminopimelate aminotransferase: T8T21_15755.
Step 7: N-Succinyl-LL-2,6-diaminoheptanedioate => LL-2,6-Diaminoheptanedioate. N-Succinyl-LL-2,6-diaminoheptanedioate + H2O <=> Succinate + LL-2,6-Diaminoheptanedioate (R02734, EC 3.5.1.18). Catalysed by succinyl-diaminopimelate desuccinylase: dapE (T8T21_11605).
Step 8: LL-2,6-Diaminoheptanedioate <=> meso-2,6-Diaminoheptanedioate (R02735, EC 5.1.1.7). Catalysed by diaminopimelate epimerase: dapF (T8T21_10580).
Step 9: meso-2,6-Diaminoheptanedioate => L-Lysine. meso-2,6-Diaminoheptanedioate <=> L-Lysine + CO2 (R00451, EC 4.1.1.20). Catalysed by diaminopimelate decarboxylase: lysA (T8T21_13070).

Further reactions:
  meso-2,6-Diaminoheptanedioate => UDP-N-acetylmuramoyl-L-alanyl-gamma-D-glutamyl-meso-2,6-diaminopimelate. ATP + UDP-N-acetylmuramoyl-L-alanyl-D-glutamate + meso-2,6-Diaminoheptanedioate <=> ADP + Orthophosphate + UDP-N-acetylmuramoyl-L-alanyl-gamma-D-glutamyl-meso-2,6-diaminopimelate (R02788, EC 6.3.2.13). Catalysed by UDP-N-acetylmuramoyl-L-alanyl-D-glutamate--2,6-diaminopimelate ligase: T8T21_06710.
  UDP-N-acetylmuramoyl-L-alanyl-gamma-D-glutamyl-meso-2,6-diaminopimelate => UDP-N-acetylmuramoyl-L-alanyl-D-glutamyl-6-carboxy-L-lysyl-D-alanyl-D-alanine. ATP + UDP-N-acetylmuramoyl-L-alanyl-gamma-D-glutamyl-meso-2,6-diaminopimelate + D-Alanyl-D-alanine <=> ADP + Orthophosphate + UDP-N-acetylmuramoyl-L-alanyl-D-glutamyl-6-carboxy-L-lysyl-D-alanyl-D-alanine (R04617, EC 6.3.2.10). Catalysed by UDP-N-acetylmuramoyl-tripeptide--D-alanyl-D-alanine ligase: murF (T8T21_06705).
  L-Homoserine <=> L-Aspartate 4-semialdehyde. L-Homoserine + NAD+ <=> L-Aspartate 4-semialdehyde + NADH + H+ (R01773, EC 1.1.1.3). Catalysed by homoserine dehydrogenase: T8T21_14010.
  L-Homoserine <=> L-Aspartate 4-semialdehyde. L-Homoserine + NADP+ <=> L-Aspartate 4-semialdehyde + NADPH + H+ (R01775, EC 1.1.1.3). Catalysed by homoserine dehydrogenase: T8T21_14010.

Modules complete in this genome:
  Lysine biosynthesis, succinyl-DAP pathway, aspartate => lysine (M00016)
